EMBL GEMs Simkania negevensis Z: Cysteine Metabolism
Organism: Simkania negevensis Z
8 reactions and 6 genes.
The model file names no subsystems; reactions are grouped by the subsystem or pathway that their identifiers have in BiGG, VMH, KEGG or MetaCyc, so a group may be only a fragment of its pathway.

1. Cysteine synthase  Thiosulfate, EC 2.5.1.47, 2.5.1.49, 4.2.99.8
   O-Acetyl-L-serine + Reduced thioredoxin + Thiosulfate <=> Acetate + L-Cysteine + H+ + Sulfite + Oxidized thioredoxin  (cytosol)

2. Alanyl aminopeptidase (cys-gly), EC 3.4.13.18
   Cys-Gly + H2O => L-Cysteine + Glycine  (cytosol)
   Genes: WP_013943197.1

3. Sulfate adenyltransferase, EC 2.7.7.4
   ATP + GTP + H2O + Sulfate => Adenosine 5'-phosphosulfate + GDP + Phosphate + Diphosphate  (cytosol)
   Genes: WP_013943862.1

4. Adenylyl-sulfate kinase, EC 2.7.1.25
   Adenosine 5'-phosphosulfate + ATP => ADP + H+ + 3'-Phosphoadenylyl sulfate  (cytosol)

5. Phosphoadenylyl-sulfate reductase (thioredoxin), EC 1.8.4.8
   3'-Phosphoadenylyl sulfate + Reduced thioredoxin => 2 H+ + Adenosine 3',5'-bisphosphate + Sulfite + Oxidized thioredoxin  (cytosol)
   Genes: WP_013944514.1

6. 3',5'-bisphosphate nucleotidase, EC 3.1.3.7
   H2O + Adenosine 3',5'-bisphosphate => AMP + Phosphate  (cytosol)
   Genes: WP_013942943.1

7. Phosphoadenylyl-sulfate reductase (glutaredoxin), EC 1.8.4.8
   Glutaredoxin (reduced) + 3'-Phosphoadenylyl sulfate => Glutaredoxin (oxidized) + 2 H+ + Adenosine 3',5'-bisphosphate + Sulfite  (cytosol)
   Genes: WP_013943326.1

8. O-acetyl-L-serine sulfhydrylase, EC 2.5.1.47
   O-Acetyl-L-serine + Thiosulfate => Acetate + S-Sulfo-L-cysteine  (cytosol)
   Genes: WP_013944344.1

Genes: WP_013943197.1, WP_013942943.1, WP_013944514.1, WP_013943326.1, WP_013943862.1, WP_013944344.1